L-proline degradation into L-glutamate in Actinomadura montaniterrae

Class: Amino-acid degradation. Proteins placed by automatic annotation (unreviewed entries).

Sub-pathway: L-glutamate from L-proline
Step 1 of 2: proline dehydrogenase (EC 1.5.5.2). Genes: F9B16_43185 (A0A6L3VEI5), F9B16_18665 (A0A6L3W1C2)
  L-proline + a quinone = (S)-1-pyrroline-5-carboxylate + a quinol + H(+) [RHEA:23784]
Step 2 of 2: L-glutamate gamma-semialdehyde dehydrogenase (EC 1.2.1.88). Genes: pruA (F9B16_45900, A0A6L3VKQ9), pruA (F9B16_18660, A0A6L3W0G3)
  L-glutamate 5-semialdehyde + NAD(+) + H2O = L-glutamate + NADH + 2 H(+) [RHEA:30235]
